Organism: Phyllostachys edulis
Source: MapMan bin assignment (PLAZA 5.0)

Genes assigned to this bin (2):
- PH02Gene27208
- PH02Gene03809

MapMan bin: Protein modification > acetylation > N-terminal acetylase (NAA60)
Identifier: 18.2.7
Parent bin: Protein modification > acetylation
